EMBL GEMs Nocardia cummidelens NBRC 100378: 4 hydroxyphenylacetate catabolism
Organism: Nocardia cummidelens NBRC 100378
5 reactions and 3 genes.
The model file names no subsystems; reactions are grouped by the subsystem or pathway that their identifiers have in BiGG, VMH, KEGG or MetaCyc, so a group may be only a fragment of its pathway.

- H+ + Nicotinamide adenine dinucleotide - reduced + O2 + 4-Hydroxyphenylacetate -> H2O + Nicotinamide adenine dinucleotide + 3-4-Dihydroxyphenylacetate in the cytosol. 4 hydroxyphenylacetate 3 monooxygenase nadh (EC 1.14.14.9), encoded by WP_084465484.1.
- O2 + 3-4-Dihydroxyphenylacetate -> H+ + 2-Hydroxy-5-carboxymethylmuconate-Semialdehyde in the cytosol. 3 4 dihydroxyphenylacetate 2 3 dioxygenase (EC 1.13.11.15), no gene assigned.
- H2O + Nicotinamide adenine dinucleotide + 2-Hydroxy-5-carboxymethylmuconate-Semialdehyde -> 2 H+ + Nicotinamide adenine dinucleotide - reduced + 5-Carboxymethyl-2-hydroxymuconate in the cytosol. 4 carboxy 2 hydroxymuconate 6 semialdehyde dehydrogenase (EC 1.2.1.60), encoded by WP_063004422.1.
- 5-Carboxymethyl-2-hydroxymuconate -> 5-Carboxy-2-oxohept-3-enedioate in the cytosol. 5 carboxymethyl 2 hydroxymuconate delta isomerase (EC 5.3.3.10), no gene assigned.
- H+ + 5-Carboxy-2-oxohept-3-enedioate -> CO2 + 2-Hydroxyhepta-2-4-dienedioate in the cytosol. 5 carboxy 2 oxohept 3 enedioate decarboxylation, encoded by WP_063005826.1.

Genes: WP_063004422.1, WP_084465484.1, WP_063005826.1